Organism: Zea mays
Source: MapMan bin assignment (MapMan store resource 537)

Genes assigned to this bin (18):
LOC103633222 LOC103633754 LOC103646318 LOC100280229 LOC100216637 Zm00001d044646 LOC103653052 LOC100381780 LOC103627397 Zm00001d035159 LOC103627396 LOC103627272 LOC100274145 LOC103644317 LOC103638664 LOC103633192 LOC103644106 LOC103642138

MapMan bin: RNA biosynthesis > transcriptional regulation > transcription factor (FRS/FRF)
Identifier: 15.5.43
Parent bin: RNA biosynthesis > transcriptional regulation
